Organism: Balearica regulorum gibbericeps. Proteins placed by automatic annotation (unreviewed entries).

Member: hyaluronan synthase (EC 2.4.1.212). Genes: N312_01854 (A0A087V584)
  [hyaluronan](n) + UDP-N-acetyl-alpha-D-glucosamine = N-acetyl-beta-D-glucosaminyl-(1->4)-[hyaluronan](n) + UDP + H(+) [RHEA:20465]
  N-acetyl-beta-D-glucosaminyl-(1->4)-[hyaluronan](n) + UDP-alpha-D-glucuronate = [hyaluronan](n+1) + UDP + H(+) [RHEA:12528]

Pathway: hyaluronan biosynthesis (glycan biosynthesis) in Balearica regulorum gibbericeps.
